Organism: Schrenkiella parvula
Source: MapMan bin assignment (PLAZA 5.0)

Light-dependent (3):
Sp1g02540, Sp6g16250, Sp7g25390

Light-dependent chaperone (3):
Sp2g24080, Sp6g34760, Sp5g11070

MapMan bin: Coenzyme metabolism > chlorophyll metabolism > chlorophyll biosynthesis > protochlorophyllide oxidoreductase (POR) activities
Identifier: 7.13.1.4
Parent bin: Coenzyme metabolism > chlorophyll metabolism > chlorophyll biosynthesis
Child terms with annotated genes: Coenzyme metabolism > chlorophyll metabolism > chlorophyll biosynthesis > protochlorophyllide oxidoreductase (POR) activities > light-dependent POR (3); Coenzyme metabolism > chlorophyll metabolism > chlorophyll biosynthesis > protochlorophyllide oxidoreductase (POR) activities > light-dependent POR chaperone (CPP1) (3)
